Pathway: altered folate mediated one-carbon metabolic pathway
Species: Canis lupus familiaris
Database: Rat Genome Database Pathway Ontology annotations
Identifier: PW:0001209
Parent terms: is a folate mediated one-carbon metabolic pathway; is a altered folate metabolic pathway
Evidence codes: ISO sequence orthology

Genes annotated directly (3):
- MTHFD1 (methylenetetrahydrofolate dehydrogenase, cyclohydrolase and formyltetrahydrofolate synthetase 1): ISO PMID:22353665
- MTHFR (methylenetetrahydrofolate reductase): ISO PMID:22353665
- MTR (5-methyltetrahydrofolate-homocysteine methyltransferase): ISO PMID:22353665
